S-adenosylmethioninamine biosynthesis in Vasconcelosia minhoensis LEGE 07310

Class: Amine and polyamine biosynthesis. Proteins placed by automatic annotation (unreviewed entries).

Sub-pathway: S-adenosylmethioninamine from S-adenosyl-L-methionine
Step 1 of 1: adenosylmethionine decarboxylase (EC 4.1.1.50). Genes: speE (IQ241_13040, A0A8J7AEN6)
  S-adenosyl-L-methionine + H(+) = S-adenosyl 3-(methylsulfanyl)propylamine + CO2 [RHEA:15981]
